Solute transport > carrier-mediated transport > MFS superfamily > organic anion transporter (OATP)
Physcomitrium patens, MapMan bin assignment (PLAZA 5.0)

Identifier: 24.2.2.12
Parent bin: Solute transport > carrier-mediated transport > MFS superfamily

Genes assigned to this bin (2):
- LOC112276664 (putative sphingolipid transporter spinster homolog 2)
- LOC112288257 (putative sphingolipid transporter spinster homolog 2)
